Pathway: Glyoxylate and dicarboxylate metabolism - Allobosea vestrisii
KEGG pathway bves00630
Organism: Allobosea vestrisii (Prokaryotes > Bacteria > Alphaproteobacteria > Allobosea)
The steps and any description are KEGG's general ones. This genome's genes are matched to them by orthology.
Class: Metabolism > Carbohydrate metabolism

## Ethylmalonyl pathway (module M00373, partly present)
Step 1: Acetyl-CoA => Acetoacetyl-CoA. 2 Acetyl-CoA <=> CoA + Acetoacetyl-CoA (R00238, EC 2.3.1.9). Catalysed by acetyl-CoA C-acetyltransferase: QO058_08035, QO058_08525, QO058_13280, QO058_22605, bktB (QO058_27730).
Step 2: Acetoacetyl-CoA => (R)-3-Hydroxybutanoyl-CoA. (R)-3-Hydroxybutanoyl-CoA + NADP+ <=> Acetoacetyl-CoA + NADPH + H+ (R01977, EC 1.1.1.36). Catalysed by acetoacetyl-CoA reductase: phbB (QO058_13270).
Step 3: (R)-3-Hydroxybutanoyl-CoA => Crotonoyl-CoA. (R)-3-Hydroxybutanoyl-CoA <=> Crotonoyl-CoA + H2O (R03027, EC 4.2.1.55). Catalysed by 3-hydroxybutyryl-CoA dehydratase: QO058_22650.
Step 4: Crotonoyl-CoA => (2S)-Ethylmalonyl-CoA. (2S)-Ethylmalonyl-CoA + NADP+ <=> Crotonoyl-CoA + CO2 + NADPH + H+ (R09291, EC 1.3.1.85). Catalysed by crotonyl-CoA carboxylase/reductase: ccrA (QO058_26715).
Step 5: (2S)-Ethylmalonyl-CoA <=> (2R)-Ethylmalonyl-CoA (R09979, EC 5.1.99.1). Catalysed by methylmalonyl-CoA/ethylmalonyl-CoA epimerase: mce (QO058_00280).
Step 6: (2R)-Ethylmalonyl-CoA => (2S)-Methylsuccinyl-CoA. Reaction R09292. No gene is listed for this step.
Step 7: (2S)-Methylsuccinyl-CoA => 2-Methylfumaryl-CoA. (2S)-Methylsuccinyl-CoA + Electron-transferring flavoprotein <=> 2-Methylfumaryl-CoA + Reduced electron-transferring flavoprotein (R09293, EC 1.3.8.12). Catalysed by (2S)-methylsuccinyl-CoA dehydrogenase: QO058_23685.
Step 8: 2-Methylfumaryl-CoA => L-erythro-3-Methylmalyl-CoA. L-erythro-3-Methylmalyl-CoA <=> 2-Methylfumaryl-CoA + H2O (R05076, EC 4.2.1.148). Catalysed by 2-methylfumaryl-CoA hydratase: QO058_14900.
Step 9: L-erythro-3-Methylmalyl-CoA => Propanoyl-CoA + Glyoxylate. Propanoyl-CoA + Glyoxylate <=> L-erythro-3-Methylmalyl-CoA (R00934, EC 4.1.3.24). Catalysed by malyl-CoA/(S)-citramalyl-CoA lyase: QO058_01020.
Step 10: Glyoxylate <=> L-Malyl-CoA. L-Malyl-CoA <=> Acetyl-CoA + Glyoxylate (R00473, EC 4.1.3.24). Catalysed by malyl-CoA/(S)-citramalyl-CoA lyase: QO058_01020.
Step 11: L-Malyl-CoA => (S)-Malate. Reaction R10612. No gene is listed for this step.
Step 12: From the product of step 9: Propanoyl-CoA => (S)-Methylmalonyl-CoA. ATP + Propanoyl-CoA + HCO3- <=> ADP + Orthophosphate + (S)-Methylmalonyl-CoA (R01859, EC 6.4.1.3). Catalysed by propionyl-CoA carboxylase alpha subunit: QO058_03420.
Step 13: (S)-Methylmalonyl-CoA => (R)-Methylmalonyl-CoA. (R)-Methylmalonyl-CoA <=> (S)-Methylmalonyl-CoA (R02765, EC 5.1.99.1). Catalysed by methylmalonyl-CoA/ethylmalonyl-CoA epimerase: mce.
Step 14: (R)-Methylmalonyl-CoA <=> Succinyl-CoA (R00833, EC 5.4.99.2). Catalysed by methylmalonyl-CoA mutase: scpA (QO058_25235), QO058_25245.

## Glyoxylate cycle (module M00012, partly present)
Step 1: Acetyl-CoA + Oxaloacetate <=> Citrate. Citrate + CoA <=> Acetyl-CoA + H2O + Oxaloacetate (R00351, EC 2.3.3.1). Catalysed by citrate synthase: gltA (QO058_01885), QO058_22240.
Step 2: Citrate <=> cis-Aconitate. Citrate <=> cis-Aconitate + H2O (R01325, EC 4.2.1.3). Catalysed by aconitate hydratase: acnA (QO058_15670).
Step 3: cis-Aconitate <=> Isocitrate. Isocitrate <=> cis-Aconitate + H2O (R01900, EC 4.2.1.3). Catalysed by aconitate hydratase: acnA.
Step 4: Isocitrate => Glyoxylate. Reaction R00479. No gene is listed for this step.
Step 5: Acetyl-CoA + Glyoxylate => (S)-Malate. (S)-Malate + CoA <=> Acetyl-CoA + H2O + Glyoxylate (R00472, EC 2.3.3.9). Catalysed by malate synthase: aceB (QO058_12100). Alternatively: Reaction R00473 (QO058_01020), as in step 10 of module M00373. Then: L-Malyl-CoA + H2O <=> (S)-Malate + CoA (R10612). No gene is listed for this reaction.
Step 6: (S)-Malate <=> Oxaloacetate. (S)-Malate + NAD+ <=> Oxaloacetate + NADH + H+ (R00342, EC 1.1.1.37). Catalysed by malate dehydrogenase: mdh (QO058_09075).

## Further reactions
2-Phosphoglycolate => Glycolate. 2-Phosphoglycolate + H2O <=> Glycolate + Orthophosphate (R01334, EC 3.1.3.18). Catalysed by phosphoglycolate phosphatase: QO058_03435, QO058_22330, gph (QO058_26055), QO058_26175.
Glycolate + Oxygen <=> Glyoxylate + Hydrogen peroxide (R00475, EC 1.1.3.15). Catalysed by glycolate dehydrogenase FAD-linked subunit: QO058_24555; glycolate dehydrogenase FAD-binding subunit: QO058_24565.
Glyoxylate + L-Glutamate => 2-Oxoglutarate + Glycine. Glycine + 2-Oxoglutarate <=> Glyoxylate + L-Glutamate (R00372, EC 2.6.1.44). Catalysed by alanine-glyoxylate transaminase / serine-glyoxylate transaminase / serine-pyruvate transaminase: QO058_05260, QO058_21970.
Glyoxylate => Glycine. L-Alanine + Glyoxylate <=> Pyruvate + Glycine (R00369, EC 2.6.1.44). Catalysed by alanine-glyoxylate transaminase / serine-glyoxylate transaminase / serine-pyruvate transaminase: QO058_05260, QO058_21970.
Glycine => L-Serine. 5,10-Methylenetetrahydrofolate + Glycine + H2O <=> Tetrahydrofolate + L-Serine (R00945, EC 2.1.2.1). Catalysed by glycine hydroxymethyltransferase: glyA (QO058_27055), QO058_27375.
L-Serine + Glyoxylate <=> Hydroxypyruvate + Glycine (R00588, EC 2.6.1.45). Catalysed by alanine-glyoxylate transaminase / serine-glyoxylate transaminase / serine-pyruvate transaminase: QO058_05260, QO058_21970.
Hydroxypyruvate => D-Glycerate. D-Glycerate + NAD+ <=> Hydroxypyruvate + NADH + H+ (R01388, EC 1.1.1.26, 1.1.1.81). Catalysed by glyoxylate reductase: QO058_19540; glyoxylate/hydroxypyruvate reductase: QO058_11765, QO058_16685.
Hydroxypyruvate => D-Glycerate. D-Glycerate + NADP+ <=> Hydroxypyruvate + NADPH + H+ (R01392, EC 1.1.1.79, 1.1.1.81). Catalysed by glyoxylate/hydroxypyruvate reductase: QO058_11765, QO058_16685.
Glycine => Ammonia. Glycine + Tetrahydrofolate + NAD+ <=> 5,10-Methylenetetrahydrofolate + Ammonia + CO2 + NADH + H+ (R01221, EC 1.4.1.27). Catalysed by glycine cleavage system P protein (glycine dehydrogenase) subunit 1: gcvPA (QO058_23005); glycine cleavage system P protein (glycine dehydrogenase) subunit 2: gcvPB (QO058_23010); dihydrolipoyl dehydrogenase: lpdA (QO058_00940), lpdA (QO058_09040), lpdA (QO058_13795); glycine cleavage system T protein (aminomethyltransferase): gcvT (QO058_22995); glycine cleavage system H protein: gcvH (QO058_23000).
Glyoxylate => 2-Hydroxy-3-oxopropanoate. 2 Glyoxylate <=> 2-Hydroxy-3-oxopropanoate + CO2 (R00013, EC 4.1.1.47). Catalysed by tartronate-semialdehyde synthase: gcl (QO058_10400).
Formate <=> CO2. Formate + NAD+ <=> H+ + CO2 + NADH (R00519, EC 1.17.1.9). Catalysed by formate dehydrogenase major subunit: fdhF (QO058_10350), QO058_22550; formate dehydrogenase iron-sulfur subunit: QO058_13560, fdh3B (QO058_22555); formate dehydrogenase subunit delta: QO058_13575; formate dehydrogenase subunit gamma: QO058_13555, QO058_22560; formate dehydrogenase beta subunit: QO058_10355.
Oxalyl-CoA => Formyl-CoA. Oxalyl-CoA <=> Formyl-CoA + CO2 (R01908, EC 4.1.1.8). Catalysed by oxalyl-CoA decarboxylase: oxc (QO058_10325).
Glycolate <=> Glyoxylate. Glycolate + NADP+ <=> Glyoxylate + NADPH + H+ (R00465, EC 1.1.1.79). Catalysed by glyoxylate/hydroxypyruvate reductase: QO058_11765, QO058_16685.
Glycolate => Glyoxylate. Glycolate + Acceptor <=> Glyoxylate + Reduced acceptor (R00476, EC 1.1.99.14). Catalysed by glycolate dehydrogenase FAD-linked subunit: QO058_24555; glycolate dehydrogenase FAD-binding subunit: QO058_24565.
Glycolate <=> Glyoxylate. Glycolate + NAD+ <=> Glyoxylate + NADH + H+ (R00717, EC 1.1.1.26). Catalysed by glyoxylate reductase: QO058_19540.
L-Glutamate => L-Glutamine. ATP + L-Glutamate + Ammonia <=> ADP + Orthophosphate + L-Glutamine (R00253, EC 6.3.1.2). Catalysed by glutamine synthetase: glnA (QO058_00870), QO058_00015.
Hydroxypyruvate <=> 2-Hydroxy-3-oxopropanoate (R01394, EC 5.3.1.22). Catalysed by hydroxypyruvate isomerase: hyi (QO058_10395).
D-Glycerate <=> 2-Hydroxy-3-oxopropanoate. D-Glycerate + NAD+ <=> 2-Hydroxy-3-oxopropanoate + NADH + H+ (R01745, EC 1.1.1.60). Catalysed by 2-hydroxy-3-oxopropionate reductase: glxR (QO058_10390).
D-Glycerate <=> 2-Hydroxy-3-oxopropanoate. D-Glycerate + NADP+ <=> 2-Hydroxy-3-oxopropanoate + NADPH + H+ (R01747, EC 1.1.1.60). Catalysed by 2-hydroxy-3-oxopropionate reductase: glxR.
D-Glycerate => 2-Phospho-D-glycerate. D-Glycerate + ATP <=> 2-Phospho-D-glycerate + ADP (R08572, EC 2.7.1.165). Catalysed by glycerate 2-kinase: QO058_19130; glycerate 2-kinase: QO058_08825.
Acetate => Acetyl-CoA. ATP + Acetate + CoA <=> AMP + Diphosphate + Acetyl-CoA (R00235, EC 6.2.1.1). Catalysed by acetyl-CoA synthetase: QO058_08075, acs (QO058_08575).
4-Hydroxy-2-oxoglutarate <=> Pyruvate + Glyoxylate (R00470, EC 4.1.3.42). Catalysed by 2-dehydro-3-deoxyphosphogluconate aldolase / (4S)-4-hydroxy-2-oxoglutarate aldolase: eda (QO058_22385).
N-Formylderivatives => Formate. N-Formyl-L-glutamate + H2O <=> Formate + L-Glutamate (R00525, EC 3.5.1.68). Catalysed by N-formylglutamate deformylase: hutG (QO058_22255).
N-Formylderivatives => Formate. 10-Formyltetrahydrofolate + H2O <=> Formate + Tetrahydrofolate (R00944, EC 3.5.1.10). Catalysed by formyltetrahydrofolate deformylase: purU (QO058_00090), purU (QO058_28625), purU (QO058_29360).
N-Formylderivatives => Formate. L-Formylkynurenine + H2O <=> Formate + L-Kynurenine (R01959, EC 3.5.1.9). Catalysed by arylformamidase: QO058_12390, QO058_12440, QO058_25150.
meso-Tartaric acid <=> 2-Hydroxy-3-oxosuccinate. meso-Tartaric acid + NAD+ <=> 2-Hydroxy-3-oxosuccinate + NADH + H+ (R02545, EC 1.1.1.93). Catalysed by tartrate dehydrogenase/decarboxylase / D-malate dehydrogenase: QO058_23420.
(R,R)-Tartaric acid <=> 2-Hydroxy-3-oxosuccinate. (R,R)-Tartaric acid + NAD+ <=> 2-Hydroxy-3-oxosuccinate + NADH + H+ (R06180, EC 1.1.1.93). Catalysed by tartrate dehydrogenase/decarboxylase / D-malate dehydrogenase: QO058_23420.

## Modules complete in this genome
Glycine cleavage system (M00621)
